Regulon: HL.SW.v1.0.G027425 targets
Species: Humulus lupulus
Database: PlantRegMap
Method: promoter scan with the factor's binding motif, no further support

Genes with the motif in their promoter (1057):
HL.SW.v1.0.G006085, HL.SW.v1.0.G031518, HL.SW.v1.0.G033605, HL.SW.v1.0.G043096, HL.SW.v1.0.G043865, HL.SW.v1.0.G000222, HL.SW.v1.0.G016348, HL.SW.v1.0.G024154, HL.SW.v1.0.G028944, HL.SW.v1.0.G006171, HL.SW.v1.0.G031562, HL.SW.v1.0.G021493, HL.SW.v1.0.G020701, HL.SW.v1.0.G006657, HL.SW.v1.0.G023270, HL.SW.v1.0.G000250, HL.SW.v1.0.G040593, HL.SW.v1.0.G017294, HL.SW.v1.0.G028987, HL.SW.v1.0.G000181, HL.SW.v1.0.G033860, HL.SW.v1.0.G032477, HL.SW.v1.0.G003148, HL.SW.v1.0.G008373, HL.SW.v1.0.G046034,
HL.SW.v1.0.G042956, HL.SW.v1.0.G003676, HL.SW.v1.0.G007658, HL.SW.v1.0.G043884, HL.SW.v1.0.G035404, HL.SW.v1.0.G008483, HL.SW.v1.0.G034774, HL.SW.v1.0.G017937, HL.SW.v1.0.G046326, HL.SW.v1.0.G010877, HL.SW.v1.0.G041324, HL.SW.v1.0.G004308, HL.SW.v1.0.G015476, HL.SW.v1.0.G032322, HL.SW.v1.0.G002133, HL.SW.v1.0.G043877, HL.SW.v1.0.G030181, HL.SW.v1.0.G030779, HL.SW.v1.0.G009889, HL.SW.v1.0.G026123, HL.SW.v1.0.G028951, HL.SW.v1.0.G008450, HL.SW.v1.0.G041863, HL.SW.v1.0.G045511, HL.SW.v1.0.G033292,
HL.SW.v1.0.G000431, HL.SW.v1.0.G017630, HL.SW.v1.0.G027814, HL.SW.v1.0.G024516, HL.SW.v1.0.G040485, HL.SW.v1.0.G027138, HL.SW.v1.0.G003828, HL.SW.v1.0.G037279, HL.SW.v1.0.G002828, HL.SW.v1.0.G003935, HL.SW.v1.0.G028224, HL.SW.v1.0.G009107, HL.SW.v1.0.G003611, HL.SW.v1.0.G029917, HL.SW.v1.0.G032974, HL.SW.v1.0.G025157, HL.SW.v1.0.G004853, HL.SW.v1.0.G013021, HL.SW.v1.0.G001740, HL.SW.v1.0.G002341, HL.SW.v1.0.G033820, HL.SW.v1.0.G022438, HL.SW.v1.0.G003992, HL.SW.v1.0.G025129, HL.SW.v1.0.G020614,
HL.SW.v1.0.G046032, HL.SW.v1.0.G027067, HL.SW.v1.0.G029522, HL.SW.v1.0.G033998, HL.SW.v1.0.G000453, HL.SW.v1.0.G022212, HL.SW.v1.0.G022961, HL.SW.v1.0.G041736, HL.SW.v1.0.G020887, HL.SW.v1.0.G032980, HL.SW.v1.0.G046345, HL.SW.v1.0.G040710, HL.SW.v1.0.G021237, HL.SW.v1.0.G008635, HL.SW.v1.0.G015419, HL.SW.v1.0.G018462, HL.SW.v1.0.G024079, HL.SW.v1.0.G037514, HL.SW.v1.0.G007821, HL.SW.v1.0.G009452, HL.SW.v1.0.G002687, HL.SW.v1.0.G038012, HL.SW.v1.0.G000696, HL.SW.v1.0.G027510, HL.SW.v1.0.G016980,
HL.SW.v1.0.G041302, HL.SW.v1.0.G029779, HL.SW.v1.0.G025595, HL.SW.v1.0.G035131, HL.SW.v1.0.G006701, HL.SW.v1.0.G038030, HL.SW.v1.0.G044476, HL.SW.v1.0.G039225, HL.SW.v1.0.G010885, HL.SW.v1.0.G025543, HL.SW.v1.0.G004342, HL.SW.v1.0.G019852, HL.SW.v1.0.G003553, HL.SW.v1.0.G029328, HL.SW.v1.0.G040622, HL.SW.v1.0.G009642, HL.SW.v1.0.G043992, HL.SW.v1.0.G028122, HL.SW.v1.0.G003068, HL.SW.v1.0.G043836, HL.SW.v1.0.G010836, HL.SW.v1.0.G042317, HL.SW.v1.0.G029691, HL.SW.v1.0.G026500, HL.SW.v1.0.G007228,
HL.SW.v1.0.G006068, HL.SW.v1.0.G015857, HL.SW.v1.0.G020278, HL.SW.v1.0.G011564, HL.SW.v1.0.G014142, HL.SW.v1.0.G032990, HL.SW.v1.0.G038531, HL.SW.v1.0.G036814, HL.SW.v1.0.G019845, HL.SW.v1.0.G013647, HL.SW.v1.0.G035438, HL.SW.v1.0.G037929, HL.SW.v1.0.G041578, HL.SW.v1.0.G033568, HL.SW.v1.0.G036016, HL.SW.v1.0.G031122, HL.SW.v1.0.G030560, HL.SW.v1.0.G037095, HL.SW.v1.0.G013283, HL.SW.v1.0.G017739, HL.SW.v1.0.G027053, HL.SW.v1.0.G020831, HL.SW.v1.0.G003228, HL.SW.v1.0.G039779, HL.SW.v1.0.G038923,
HL.SW.v1.0.G035440, HL.SW.v1.0.G013650, HL.SW.v1.0.G011225, HL.SW.v1.0.G015929, HL.SW.v1.0.G046410, HL.SW.v1.0.G011604, HL.SW.v1.0.G023375, HL.SW.v1.0.G046526, HL.SW.v1.0.G041516, HL.SW.v1.0.G039881, HL.SW.v1.0.G018520, HL.SW.v1.0.G016057, HL.SW.v1.0.G015838, HL.SW.v1.0.G023735, HL.SW.v1.0.G022764, HL.SW.v1.0.G023642, HL.SW.v1.0.G022976, HL.SW.v1.0.G046183, HL.SW.v1.0.G039827, HL.SW.v1.0.G041567, HL.SW.v1.0.G003163, HL.SW.v1.0.G034586, HL.SW.v1.0.G025174, HL.SW.v1.0.G012581, HL.SW.v1.0.G032255,
HL.SW.v1.0.G016611, HL.SW.v1.0.G041131, HL.SW.v1.0.G043957, HL.SW.v1.0.G005164, HL.SW.v1.0.G029000, HL.SW.v1.0.G009611, HL.SW.v1.0.G032411, HL.SW.v1.0.G040918, HL.SW.v1.0.G011297, HL.SW.v1.0.G017877, HL.SW.v1.0.G006066, HL.SW.v1.0.G016957, HL.SW.v1.0.G015688, HL.SW.v1.0.G010832, HL.SW.v1.0.G017339, HL.SW.v1.0.G039374, HL.SW.v1.0.G032117, HL.SW.v1.0.G042102, HL.SW.v1.0.G007097, HL.SW.v1.0.G015460, HL.SW.v1.0.G020408, HL.SW.v1.0.G044212, HL.SW.v1.0.G039215, HL.SW.v1.0.G041296, HL.SW.v1.0.G025091,
HL.SW.v1.0.G017144, HL.SW.v1.0.G020920, HL.SW.v1.0.G006761, HL.SW.v1.0.G032957, HL.SW.v1.0.G005315, HL.SW.v1.0.G000340, HL.SW.v1.0.G000787, HL.SW.v1.0.G009123, HL.SW.v1.0.G028223, HL.SW.v1.0.G043767, HL.SW.v1.0.G005270, HL.SW.v1.0.G018035, HL.SW.v1.0.G036133, HL.SW.v1.0.G007830, HL.SW.v1.0.G009378, HL.SW.v1.0.G010477, HL.SW.v1.0.G040686, HL.SW.v1.0.G017589, HL.SW.v1.0.G026749, HL.SW.v1.0.G011072, HL.SW.v1.0.G014913, HL.SW.v1.0.G002346, HL.SW.v1.0.G025780, HL.SW.v1.0.G005824, HL.SW.v1.0.G000501,
HL.SW.v1.0.G005766, HL.SW.v1.0.G010668, HL.SW.v1.0.G041698, HL.SW.v1.0.G041994, HL.SW.v1.0.G045078, HL.SW.v1.0.G046576, HL.SW.v1.0.G045105, HL.SW.v1.0.G031104, HL.SW.v1.0.G024886, HL.SW.v1.0.G028575, HL.SW.v1.0.G010742, HL.SW.v1.0.G017191, HL.SW.v1.0.G002219, HL.SW.v1.0.G043317, HL.SW.v1.0.G003230, HL.SW.v1.0.G022794, HL.SW.v1.0.G039851, HL.SW.v1.0.G004461, HL.SW.v1.0.G005950, HL.SW.v1.0.G006081, HL.SW.v1.0.G009534, HL.SW.v1.0.G014817, HL.SW.v1.0.G032562, HL.SW.v1.0.G006806, HL.SW.v1.0.G031845,
HL.SW.v1.0.G006446, HL.SW.v1.0.G035544, HL.SW.v1.0.G001184, HL.SW.v1.0.G017697, HL.SW.v1.0.G021839, HL.SW.v1.0.G014630, HL.SW.v1.0.G025560, HL.SW.v1.0.G027350, HL.SW.v1.0.G033904, HL.SW.v1.0.G008622, HL.SW.v1.0.G042287, HL.SW.v1.0.G017134, HL.SW.v1.0.G028471, HL.SW.v1.0.G039401, HL.SW.v1.0.G017142, HL.SW.v1.0.G037243, HL.SW.v1.0.G039728, HL.SW.v1.0.G009158, HL.SW.v1.0.G040626, HL.SW.v1.0.G006131, HL.SW.v1.0.G019151, HL.SW.v1.0.G000490, HL.SW.v1.0.G025050, HL.SW.v1.0.G002770, HL.SW.v1.0.G033734,
HL.SW.v1.0.G014194, HL.SW.v1.0.G039797, HL.SW.v1.0.G028069, HL.SW.v1.0.G014760, HL.SW.v1.0.G013103, HL.SW.v1.0.G012973, HL.SW.v1.0.G015884, HL.SW.v1.0.G042986, HL.SW.v1.0.G015175, HL.SW.v1.0.G018519, HL.SW.v1.0.G039020, HL.SW.v1.0.G041338, HL.SW.v1.0.G007221, HL.SW.v1.0.G027704, HL.SW.v1.0.G040741, HL.SW.v1.0.G042688, HL.SW.v1.0.G032960, HL.SW.v1.0.G007261, HL.SW.v1.0.G046216, HL.SW.v1.0.G003372, HL.SW.v1.0.G008777, HL.SW.v1.0.G039205, HL.SW.v1.0.G030044, HL.SW.v1.0.G010827, HL.SW.v1.0.G009722,
HL.SW.v1.0.G034294, HL.SW.v1.0.G002392, HL.SW.v1.0.G002679, HL.SW.v1.0.G045375, HL.SW.v1.0.G041763, HL.SW.v1.0.G011736, HL.SW.v1.0.G003933, HL.SW.v1.0.G015443, HL.SW.v1.0.G007153, HL.SW.v1.0.G014516, HL.SW.v1.0.G019930, HL.SW.v1.0.G000951, HL.SW.v1.0.G018370, HL.SW.v1.0.G015074, HL.SW.v1.0.G004565, HL.SW.v1.0.G009337, HL.SW.v1.0.G009657, HL.SW.v1.0.G000495, HL.SW.v1.0.G043298, HL.SW.v1.0.G017319, HL.SW.v1.0.G010850, HL.SW.v1.0.G043547, HL.SW.v1.0.G029853, HL.SW.v1.0.G027221, HL.SW.v1.0.G040063,
HL.SW.v1.0.G002194, HL.SW.v1.0.G007175, HL.SW.v1.0.G000526, HL.SW.v1.0.G025057, HL.SW.v1.0.G034855, HL.SW.v1.0.G038526, HL.SW.v1.0.G000244, HL.SW.v1.0.G045185, HL.SW.v1.0.G007032, HL.SW.v1.0.G033911, HL.SW.v1.0.G019129, HL.SW.v1.0.G016789, HL.SW.v1.0.G019520, HL.SW.v1.0.G024733, HL.SW.v1.0.G018097, HL.SW.v1.0.G036024, HL.SW.v1.0.G028170, HL.SW.v1.0.G014847, HL.SW.v1.0.G003423, HL.SW.v1.0.G017434, HL.SW.v1.0.G025288, HL.SW.v1.0.G003152, HL.SW.v1.0.G006486, HL.SW.v1.0.G033524, HL.SW.v1.0.G016870,
HL.SW.v1.0.G028982, HL.SW.v1.0.G000248, HL.SW.v1.0.G026799, HL.SW.v1.0.G016545, HL.SW.v1.0.G000042, HL.SW.v1.0.G032556, HL.SW.v1.0.G028671, HL.SW.v1.0.G042006, HL.SW.v1.0.G010189, HL.SW.v1.0.G034374, HL.SW.v1.0.G012137, HL.SW.v1.0.G003554, HL.SW.v1.0.G011410, HL.SW.v1.0.G008018, HL.SW.v1.0.G031098, HL.SW.v1.0.G014362, HL.SW.v1.0.G008162, HL.SW.v1.0.G030250, HL.SW.v1.0.G038463, HL.SW.v1.0.G040400, HL.SW.v1.0.G004545, HL.SW.v1.0.G006717, HL.SW.v1.0.G036823, HL.SW.v1.0.G021078, HL.SW.v1.0.G016700,
HL.SW.v1.0.G004638, HL.SW.v1.0.G013625, HL.SW.v1.0.G042333, HL.SW.v1.0.G009477, HL.SW.v1.0.G012839, HL.SW.v1.0.G024939, HL.SW.v1.0.G025231, HL.SW.v1.0.G038273, HL.SW.v1.0.G006230, HL.SW.v1.0.G005836, HL.SW.v1.0.G026790, HL.SW.v1.0.G002479, HL.SW.v1.0.G024530, HL.SW.v1.0.G021985, HL.SW.v1.0.G038995, HL.SW.v1.0.G007810, HL.SW.v1.0.G037810, HL.SW.v1.0.G025505, HL.SW.v1.0.G043307, HL.SW.v1.0.G005712, HL.SW.v1.0.G032280, HL.SW.v1.0.G026339, HL.SW.v1.0.G037340, HL.SW.v1.0.G009628, HL.SW.v1.0.G024882,
HL.SW.v1.0.G022088, HL.SW.v1.0.G037052, HL.SW.v1.0.G000589, HL.SW.v1.0.G006490, HL.SW.v1.0.G046251, HL.SW.v1.0.G027289, HL.SW.v1.0.G000409, HL.SW.v1.0.G012901, HL.SW.v1.0.G024077, HL.SW.v1.0.G022608, HL.SW.v1.0.G032191, HL.SW.v1.0.G012771, HL.SW.v1.0.G010150, HL.SW.v1.0.G034996, HL.SW.v1.0.G022941, HL.SW.v1.0.G010072, HL.SW.v1.0.G023044, HL.SW.v1.0.G017038, HL.SW.v1.0.G037414, HL.SW.v1.0.G000338, HL.SW.v1.0.G038449, HL.SW.v1.0.G019979, HL.SW.v1.0.G037341, HL.SW.v1.0.G041210, HL.SW.v1.0.G007993,
HL.SW.v1.0.G034732, HL.SW.v1.0.G037316, HL.SW.v1.0.G041075, HL.SW.v1.0.G036879, HL.SW.v1.0.G041222, HL.SW.v1.0.G040995, HL.SW.v1.0.G028911, HL.SW.v1.0.G022639, HL.SW.v1.0.G041793, HL.SW.v1.0.G042574, HL.SW.v1.0.G016196, HL.SW.v1.0.G016062, HL.SW.v1.0.G016894, HL.SW.v1.0.G028194, HL.SW.v1.0.G032491, HL.SW.v1.0.G022066, HL.SW.v1.0.G000300, HL.SW.v1.0.G021787, HL.SW.v1.0.G043382, HL.SW.v1.0.G043397, HL.SW.v1.0.G046188, HL.SW.v1.0.G039052, HL.SW.v1.0.G009626, HL.SW.v1.0.G011019, HL.SW.v1.0.G004399,
HL.SW.v1.0.G033178, HL.SW.v1.0.G038555, HL.SW.v1.0.G024703, HL.SW.v1.0.G018653, HL.SW.v1.0.G002468, HL.SW.v1.0.G039818, HL.SW.v1.0.G025927, HL.SW.v1.0.G034006, HL.SW.v1.0.G012903, HL.SW.v1.0.G015991, HL.SW.v1.0.G045772, HL.SW.v1.0.G001102, HL.SW.v1.0.G016856, HL.SW.v1.0.G042405, HL.SW.v1.0.G031207, HL.SW.v1.0.G028186, HL.SW.v1.0.G041928, HL.SW.v1.0.G010546, HL.SW.v1.0.G044821, HL.SW.v1.0.G021067, HL.SW.v1.0.G033823, HL.SW.v1.0.G040067, HL.SW.v1.0.G029765, HL.SW.v1.0.G011784, HL.SW.v1.0.G019945,
HL.SW.v1.0.G007356, HL.SW.v1.0.G040900, HL.SW.v1.0.G000731, HL.SW.v1.0.G033014, HL.SW.v1.0.G010302, HL.SW.v1.0.G014762, HL.SW.v1.0.G023823, HL.SW.v1.0.G019518, HL.SW.v1.0.G031844, HL.SW.v1.0.G031285, HL.SW.v1.0.G039891, HL.SW.v1.0.G023059, HL.SW.v1.0.G011667, HL.SW.v1.0.G026467, HL.SW.v1.0.G033683, HL.SW.v1.0.G032367, HL.SW.v1.0.G030231, HL.SW.v1.0.G007044, HL.SW.v1.0.G029321, HL.SW.v1.0.G010056, HL.SW.v1.0.G006101, HL.SW.v1.0.G008122, HL.SW.v1.0.G027414, HL.SW.v1.0.G002160, HL.SW.v1.0.G044774,
HL.SW.v1.0.G030456, HL.SW.v1.0.G027800, HL.SW.v1.0.G034834, HL.SW.v1.0.G033865, HL.SW.v1.0.G026509, HL.SW.v1.0.G046307, HL.SW.v1.0.G025058, HL.SW.v1.0.G028506, HL.SW.v1.0.G001185, HL.SW.v1.0.G027493, HL.SW.v1.0.G000966, HL.SW.v1.0.G041059, HL.SW.v1.0.G008205, HL.SW.v1.0.G044575, HL.SW.v1.0.G001271, HL.SW.v1.0.G028465, HL.SW.v1.0.G003391, HL.SW.v1.0.G024971, HL.SW.v1.0.G036856, HL.SW.v1.0.G043061, HL.SW.v1.0.G025068, HL.SW.v1.0.G011319, HL.SW.v1.0.G043620, HL.SW.v1.0.G020531, HL.SW.v1.0.G001732,
HL.SW.v1.0.G022511, HL.SW.v1.0.G041849, HL.SW.v1.0.G032177, HL.SW.v1.0.G012656, HL.SW.v1.0.G034463, HL.SW.v1.0.G018678, HL.SW.v1.0.G008987, HL.SW.v1.0.G044962, HL.SW.v1.0.G004066, HL.SW.v1.0.G005098, HL.SW.v1.0.G045131, HL.SW.v1.0.G004182, HL.SW.v1.0.G033505, HL.SW.v1.0.G009099, HL.SW.v1.0.G029690, HL.SW.v1.0.G010305, HL.SW.v1.0.G009375, HL.SW.v1.0.G046252, HL.SW.v1.0.G010516, HL.SW.v1.0.G001284, HL.SW.v1.0.G036330, HL.SW.v1.0.G003287, HL.SW.v1.0.G025601, HL.SW.v1.0.G002263, HL.SW.v1.0.G005834,
HL.SW.v1.0.G005332, HL.SW.v1.0.G030244, HL.SW.v1.0.G025818, HL.SW.v1.0.G014999, HL.SW.v1.0.G043951, HL.SW.v1.0.G007151, HL.SW.v1.0.G022469, HL.SW.v1.0.G026789, HL.SW.v1.0.G028898, HL.SW.v1.0.G011637, HL.SW.v1.0.G012618, HL.SW.v1.0.G039792, HL.SW.v1.0.G024022, HL.SW.v1.0.G016565, HL.SW.v1.0.G011409, HL.SW.v1.0.G028754, HL.SW.v1.0.G040417, HL.SW.v1.0.G025618, HL.SW.v1.0.G035702, HL.SW.v1.0.G045506, HL.SW.v1.0.G003608, HL.SW.v1.0.G044723, HL.SW.v1.0.G021991, HL.SW.v1.0.G015783, HL.SW.v1.0.G006216,
HL.SW.v1.0.G033783, HL.SW.v1.0.G022723, HL.SW.v1.0.G025026, HL.SW.v1.0.G015676, HL.SW.v1.0.G022215, HL.SW.v1.0.G009942, HL.SW.v1.0.G040917, HL.SW.v1.0.G020103, HL.SW.v1.0.G018264, HL.SW.v1.0.G016838, HL.SW.v1.0.G021906, HL.SW.v1.0.G023252, HL.SW.v1.0.G016995, HL.SW.v1.0.G034778, HL.SW.v1.0.G003764, HL.SW.v1.0.G037271, HL.SW.v1.0.G019726, HL.SW.v1.0.G039469, HL.SW.v1.0.G014520, HL.SW.v1.0.G011197, HL.SW.v1.0.G032733, HL.SW.v1.0.G018585, HL.SW.v1.0.G027920, HL.SW.v1.0.G034999, HL.SW.v1.0.G027802,
HL.SW.v1.0.G036355, HL.SW.v1.0.G011268, HL.SW.v1.0.G027131, HL.SW.v1.0.G029975, HL.SW.v1.0.G024299, HL.SW.v1.0.G000492, HL.SW.v1.0.G016649, HL.SW.v1.0.G020129, HL.SW.v1.0.G030877, HL.SW.v1.0.G032212, HL.SW.v1.0.G042700, HL.SW.v1.0.G004724, HL.SW.v1.0.G030789, HL.SW.v1.0.G011035, HL.SW.v1.0.G019637, HL.SW.v1.0.G025169, HL.SW.v1.0.G009745, HL.SW.v1.0.G005761, HL.SW.v1.0.G000781, HL.SW.v1.0.G005302, HL.SW.v1.0.G011316, HL.SW.v1.0.G033645, HL.SW.v1.0.G005139, HL.SW.v1.0.G046140, HL.SW.v1.0.G013976,
HL.SW.v1.0.G026322, HL.SW.v1.0.G017753, HL.SW.v1.0.G034382, HL.SW.v1.0.G034768, HL.SW.v1.0.G014690, HL.SW.v1.0.G038062, HL.SW.v1.0.G006439, HL.SW.v1.0.G030692, HL.SW.v1.0.G035195, HL.SW.v1.0.G045181, HL.SW.v1.0.G041866, HL.SW.v1.0.G022534, HL.SW.v1.0.G010905, HL.SW.v1.0.G042633, HL.SW.v1.0.G028335, HL.SW.v1.0.G044927, HL.SW.v1.0.G005422, HL.SW.v1.0.G044777, HL.SW.v1.0.G002741, HL.SW.v1.0.G033833, HL.SW.v1.0.G022120, HL.SW.v1.0.G005185, HL.SW.v1.0.G033507, HL.SW.v1.0.G030825, HL.SW.v1.0.G000254,
HL.SW.v1.0.G041099, HL.SW.v1.0.G033926, HL.SW.v1.0.G046655, HL.SW.v1.0.G010580, HL.SW.v1.0.G015743, HL.SW.v1.0.G028869, HL.SW.v1.0.G021051, HL.SW.v1.0.G044223, HL.SW.v1.0.G008225, HL.SW.v1.0.G009863, HL.SW.v1.0.G021451, HL.SW.v1.0.G030508, HL.SW.v1.0.G037948, HL.SW.v1.0.G007700, HL.SW.v1.0.G021843, HL.SW.v1.0.G009986, HL.SW.v1.0.G041231, HL.SW.v1.0.G014866, HL.SW.v1.0.G008137, HL.SW.v1.0.G016397, HL.SW.v1.0.G040309, HL.SW.v1.0.G023148, HL.SW.v1.0.G008299, HL.SW.v1.0.G014803, HL.SW.v1.0.G040182,
HL.SW.v1.0.G018571, HL.SW.v1.0.G046396, HL.SW.v1.0.G028986, HL.SW.v1.0.G002387, HL.SW.v1.0.G009900, HL.SW.v1.0.G010271, HL.SW.v1.0.G043009, HL.SW.v1.0.G023116, HL.SW.v1.0.G031435, HL.SW.v1.0.G031825, HL.SW.v1.0.G005052, HL.SW.v1.0.G043160, HL.SW.v1.0.G028111, HL.SW.v1.0.G034317, HL.SW.v1.0.G043716, HL.SW.v1.0.G019451, HL.SW.v1.0.G003013, HL.SW.v1.0.G027413, HL.SW.v1.0.G036729, HL.SW.v1.0.G038535, HL.SW.v1.0.G011182, HL.SW.v1.0.G030023, HL.SW.v1.0.G037418, HL.SW.v1.0.G044508, HL.SW.v1.0.G000356,
HL.SW.v1.0.G015395, HL.SW.v1.0.G018831, HL.SW.v1.0.G026217, HL.SW.v1.0.G027792, HL.SW.v1.0.G005578, HL.SW.v1.0.G020590, HL.SW.v1.0.G044018, HL.SW.v1.0.G009058, HL.SW.v1.0.G020983, HL.SW.v1.0.G040911, HL.SW.v1.0.G043605, HL.SW.v1.0.G007634, HL.SW.v1.0.G034264, HL.SW.v1.0.G046224, HL.SW.v1.0.G003300, HL.SW.v1.0.G019167, HL.SW.v1.0.G020913, HL.SW.v1.0.G011362, HL.SW.v1.0.G019470, HL.SW.v1.0.G041949, HL.SW.v1.0.G036659, HL.SW.v1.0.G037385, HL.SW.v1.0.G037091, HL.SW.v1.0.G034351, HL.SW.v1.0.G031852,
HL.SW.v1.0.G030297, HL.SW.v1.0.G030782, HL.SW.v1.0.G016542, HL.SW.v1.0.G004004, HL.SW.v1.0.G043399, HL.SW.v1.0.G004810, HL.SW.v1.0.G019478, HL.SW.v1.0.G006251, HL.SW.v1.0.G039273, HL.SW.v1.0.G019500, HL.SW.v1.0.G035387, HL.SW.v1.0.G028834, HL.SW.v1.0.G045089, HL.SW.v1.0.G025898, HL.SW.v1.0.G027542, HL.SW.v1.0.G025167, HL.SW.v1.0.G015394, HL.SW.v1.0.G019834, HL.SW.v1.0.G037779, HL.SW.v1.0.G012460, HL.SW.v1.0.G042442, HL.SW.v1.0.G011175, HL.SW.v1.0.G042818, HL.SW.v1.0.G002228, HL.SW.v1.0.G030236,
HL.SW.v1.0.G001825, HL.SW.v1.0.G020743, HL.SW.v1.0.G030498, HL.SW.v1.0.G014934, HL.SW.v1.0.G012768, HL.SW.v1.0.G037681, HL.SW.v1.0.G034044, HL.SW.v1.0.G026190, HL.SW.v1.0.G035642, HL.SW.v1.0.G019648, HL.SW.v1.0.G032273, HL.SW.v1.0.G001401, HL.SW.v1.0.G028297, HL.SW.v1.0.G044358, HL.SW.v1.0.G030583, HL.SW.v1.0.G020135, HL.SW.v1.0.G028113, HL.SW.v1.0.G002429, HL.SW.v1.0.G026340, HL.SW.v1.0.G025360, HL.SW.v1.0.G040211, HL.SW.v1.0.G040055, HL.SW.v1.0.G030652, HL.SW.v1.0.G043119, HL.SW.v1.0.G029324,
HL.SW.v1.0.G026567, HL.SW.v1.0.G041806, HL.SW.v1.0.G000539, HL.SW.v1.0.G028768, HL.SW.v1.0.G040796, HL.SW.v1.0.G006888, HL.SW.v1.0.G045305, HL.SW.v1.0.G010204, HL.SW.v1.0.G010320, HL.SW.v1.0.G029578, HL.SW.v1.0.G022411, HL.SW.v1.0.G019784, HL.SW.v1.0.G008910, HL.SW.v1.0.G014702, HL.SW.v1.0.G004033, HL.SW.v1.0.G028452, HL.SW.v1.0.G027736, HL.SW.v1.0.G040079, HL.SW.v1.0.G015208, HL.SW.v1.0.G043808, HL.SW.v1.0.G024711, HL.SW.v1.0.G036210, HL.SW.v1.0.G020032, HL.SW.v1.0.G026137, HL.SW.v1.0.G025504,
HL.SW.v1.0.G020394, HL.SW.v1.0.G040703, HL.SW.v1.0.G014776, HL.SW.v1.0.G000558, HL.SW.v1.0.G034332, HL.SW.v1.0.G024258, HL.SW.v1.0.G041428, HL.SW.v1.0.G034368, HL.SW.v1.0.G009359, HL.SW.v1.0.G041629, HL.SW.v1.0.G034111, HL.SW.v1.0.G044263, HL.SW.v1.0.G016830, HL.SW.v1.0.G020348, HL.SW.v1.0.G002851, HL.SW.v1.0.G027816, HL.SW.v1.0.G021868, HL.SW.v1.0.G014738, HL.SW.v1.0.G019680, HL.SW.v1.0.G039180, HL.SW.v1.0.G042399, HL.SW.v1.0.G040224, HL.SW.v1.0.G029377, HL.SW.v1.0.G045836, HL.SW.v1.0.G021113,
HL.SW.v1.0.G019610, HL.SW.v1.0.G020137, HL.SW.v1.0.G036259, HL.SW.v1.0.G021071, HL.SW.v1.0.G001321, HL.SW.v1.0.G023862, HL.SW.v1.0.G005255, HL.SW.v1.0.G037027, HL.SW.v1.0.G025604, HL.SW.v1.0.G002866, HL.SW.v1.0.G032030, HL.SW.v1.0.G024986, HL.SW.v1.0.G033496, HL.SW.v1.0.G006065, HL.SW.v1.0.G032807, HL.SW.v1.0.G039519, HL.SW.v1.0.G017436, HL.SW.v1.0.G034928, HL.SW.v1.0.G036058, HL.SW.v1.0.G039905, HL.SW.v1.0.G011672, HL.SW.v1.0.G018513, HL.SW.v1.0.G017459, HL.SW.v1.0.G008028, HL.SW.v1.0.G010270,
HL.SW.v1.0.G002754, HL.SW.v1.0.G029320, HL.SW.v1.0.G029433, HL.SW.v1.0.G032876, HL.SW.v1.0.G001610, HL.SW.v1.0.G042830, HL.SW.v1.0.G024770, HL.SW.v1.0.G024808, HL.SW.v1.0.G033726, HL.SW.v1.0.G018268, HL.SW.v1.0.G004421, HL.SW.v1.0.G018790, HL.SW.v1.0.G005841, HL.SW.v1.0.G021410, HL.SW.v1.0.G017005, HL.SW.v1.0.G015605, HL.SW.v1.0.G024168, HL.SW.v1.0.G035340, HL.SW.v1.0.G016374, HL.SW.v1.0.G035097, HL.SW.v1.0.G011883, HL.SW.v1.0.G045266, HL.SW.v1.0.G022301, HL.SW.v1.0.G001774, HL.SW.v1.0.G021870,
HL.SW.v1.0.G022973, HL.SW.v1.0.G018580, HL.SW.v1.0.G011717, HL.SW.v1.0.G004873, HL.SW.v1.0.G039544, HL.SW.v1.0.G038156, HL.SW.v1.0.G021227, HL.SW.v1.0.G025942, HL.SW.v1.0.G027479, HL.SW.v1.0.G022715, HL.SW.v1.0.G028681, HL.SW.v1.0.G015734, HL.SW.v1.0.G036301, HL.SW.v1.0.G014887, HL.SW.v1.0.G037096, HL.SW.v1.0.G034067, HL.SW.v1.0.G002116, HL.SW.v1.0.G033082, HL.SW.v1.0.G014616, HL.SW.v1.0.G012251, HL.SW.v1.0.G044789, HL.SW.v1.0.G041079, HL.SW.v1.0.G017438, HL.SW.v1.0.G046562, HL.SW.v1.0.G029394,
HL.SW.v1.0.G041236, HL.SW.v1.0.G038208, HL.SW.v1.0.G005031, HL.SW.v1.0.G040790, HL.SW.v1.0.G007034, HL.SW.v1.0.G017428, HL.SW.v1.0.G019727, HL.SW.v1.0.G042541, HL.SW.v1.0.G006764, HL.SW.v1.0.G041462, HL.SW.v1.0.G008911, HL.SW.v1.0.G040946, HL.SW.v1.0.G019439, HL.SW.v1.0.G012557, HL.SW.v1.0.G042499, HL.SW.v1.0.G023179, HL.SW.v1.0.G030315, HL.SW.v1.0.G009204, HL.SW.v1.0.G044735, HL.SW.v1.0.G034464, HL.SW.v1.0.G023894, HL.SW.v1.0.G000445, HL.SW.v1.0.G043942, HL.SW.v1.0.G019705, HL.SW.v1.0.G011444,
HL.SW.v1.0.G001775, HL.SW.v1.0.G019431, HL.SW.v1.0.G024036, HL.SW.v1.0.G028003, HL.SW.v1.0.G044341, HL.SW.v1.0.G027242, HL.SW.v1.0.G028697, HL.SW.v1.0.G031065, HL.SW.v1.0.G021466, HL.SW.v1.0.G028946, HL.SW.v1.0.G032473, HL.SW.v1.0.G028332, HL.SW.v1.0.G015499, HL.SW.v1.0.G013980, HL.SW.v1.0.G014352, HL.SW.v1.0.G023376, HL.SW.v1.0.G009691, HL.SW.v1.0.G005168, HL.SW.v1.0.G001711, HL.SW.v1.0.G041796, HL.SW.v1.0.G001719, HL.SW.v1.0.G005158, HL.SW.v1.0.G008923, HL.SW.v1.0.G003545, HL.SW.v1.0.G045601,
HL.SW.v1.0.G017751, HL.SW.v1.0.G032165, HL.SW.v1.0.G034172, HL.SW.v1.0.G007347, HL.SW.v1.0.G039350, HL.SW.v1.0.G041388, HL.SW.v1.0.G015080, HL.SW.v1.0.G032881, HL.SW.v1.0.G043163, HL.SW.v1.0.G035391, HL.SW.v1.0.G002721, HL.SW.v1.0.G011034, HL.SW.v1.0.G026109, HL.SW.v1.0.G031560, HL.SW.v1.0.G024193, HL.SW.v1.0.G035224, HL.SW.v1.0.G010656, HL.SW.v1.0.G030301, HL.SW.v1.0.G040541, HL.SW.v1.0.G003304, HL.SW.v1.0.G031522, HL.SW.v1.0.G008351, HL.SW.v1.0.G009946, HL.SW.v1.0.G028739, HL.SW.v1.0.G014068,
HL.SW.v1.0.G032631, HL.SW.v1.0.G026587, HL.SW.v1.0.G044972, HL.SW.v1.0.G016749, HL.SW.v1.0.G009771, HL.SW.v1.0.G028093, HL.SW.v1.0.G017275, HL.SW.v1.0.G007425, HL.SW.v1.0.G033892, HL.SW.v1.0.G045002, HL.SW.v1.0.G041160, HL.SW.v1.0.G024542, HL.SW.v1.0.G011628, HL.SW.v1.0.G044549, HL.SW.v1.0.G024500, HL.SW.v1.0.G019062, HL.SW.v1.0.G008253, HL.SW.v1.0.G004797, HL.SW.v1.0.G005776, HL.SW.v1.0.G028934, HL.SW.v1.0.G040671, HL.SW.v1.0.G027834, HL.SW.v1.0.G006534, HL.SW.v1.0.G009822, HL.SW.v1.0.G014067,
HL.SW.v1.0.G025483, HL.SW.v1.0.G033824, HL.SW.v1.0.G000360, HL.SW.v1.0.G034626, HL.SW.v1.0.G024026, HL.SW.v1.0.G030867, HL.SW.v1.0.G039579, HL.SW.v1.0.G025682, HL.SW.v1.0.G001298, HL.SW.v1.0.G007161, HL.SW.v1.0.G015615, HL.SW.v1.0.G038292, HL.SW.v1.0.G029760, HL.SW.v1.0.G010358, HL.SW.v1.0.G038859, HL.SW.v1.0.G002061, HL.SW.v1.0.G008899, HL.SW.v1.0.G015834, HL.SW.v1.0.G004443, HL.SW.v1.0.G010488, HL.SW.v1.0.G006097, HL.SW.v1.0.G007013, HL.SW.v1.0.G033332, HL.SW.v1.0.G030899, HL.SW.v1.0.G006586,
HL.SW.v1.0.G013404, HL.SW.v1.0.G041600, HL.SW.v1.0.G019547, HL.SW.v1.0.G045255, HL.SW.v1.0.G010069, HL.SW.v1.0.G016312, HL.SW.v1.0.G032935, HL.SW.v1.0.G009594, HL.SW.v1.0.G000007, HL.SW.v1.0.G009381, HL.SW.v1.0.G005428, HL.SW.v1.0.G040669, HL.SW.v1.0.G025798, HL.SW.v1.0.G011368, HL.SW.v1.0.G008510, HL.SW.v1.0.G018947, HL.SW.v1.0.G002610, HL.SW.v1.0.G026245, HL.SW.v1.0.G019490, HL.SW.v1.0.G045156, HL.SW.v1.0.G027567, HL.SW.v1.0.G003440, HL.SW.v1.0.G038525, HL.SW.v1.0.G007020, HL.SW.v1.0.G029970,
HL.SW.v1.0.G044517, HL.SW.v1.0.G046684, HL.SW.v1.0.G030338, HL.SW.v1.0.G045382, HL.SW.v1.0.G042042, HL.SW.v1.0.G039317, HL.SW.v1.0.G016437
